MapMan bin: Amino acid metabolism > aspartate group amino acid biosynthesis > aspartate-derived amino acids > methionine biosynthesis > salvage pathway > methylthioribose kinase *(MTK)
Species: Solanum tuberosum
Database: MapMan bin assignment (Mercator4 v7, UniTato)
Identifier: 4.2.2.6.4.2
Parent bin: Amino acid metabolism > aspartate group amino acid biosynthesis > aspartate-derived amino acids > methionine biosynthesis > salvage pathway

Genes assigned to this bin (1):
- Soltu.DM.01G046900
